Pathway: Inositol phosphate metabolism - Streptomyces fildesensis DSM 41987
KEGG pathway sfil00562
Organism: Streptomyces fildesensis DSM 41987 (Prokaryotes > Bacteria > Actinomycetota > Kitasatosporales)
Projected from a reference pathway through KEGG orthologs, so not all of it need apply to this organism.
Only part of this genome's gene assignments is listed here.
Class: Metabolism > Carbohydrate metabolism

Reactions:
1-Phosphatidyl-D-myo-inositol => Inositol 1-phosphate. 1-Phosphatidyl-D-myo-inositol + H2O <=> Inositol 1-phosphate + 1,2-Diacyl-sn-glycerol (R03332, EC 3.1.4.3). Catalysed by phospholipase C: ACQFX6_34110.
2-Deoxy-5-keto-D-gluconic acid => 2-Deoxy-5-keto-D-gluconic acid 6-phosphate. 2-Deoxy-5-keto-D-gluconic acid + ATP <=> 2-Deoxy-5-keto-D-gluconic acid 6-phosphate + ADP (R05661, EC 2.7.1.92). Catalysed by 5-dehydro-2-deoxygluconokinase: iolC (ACQFX6_30360).
Glycerone phosphate => D-Glyceraldehyde 3-phosphate. D-Glyceraldehyde 3-phosphate <=> Glycerone phosphate (R01015, EC 5.3.1.1). Catalysed by triosephosphate isomerase (TIM): tpiA (ACQFX6_11485).
